Purine nucleoside salvage in Thermococcus siculi

Class: Purine metabolism. Proteins placed by automatic annotation (unreviewed entries).

Member: purine-nucleoside phosphorylase (EC 2.4.2.1). Genes: A3L11_05085 (A0A2Z2MS86)
  a purine D-ribonucleoside + phosphate = a purine nucleobase + alpha-D-ribose 1-phosphate [RHEA:19805]
